L-cysteine biosynthesis in Sphingopyxis fribergensis

Class: Amino-acid biosynthesis. Proteins placed by automatic annotation (unreviewed entries).

Sub-pathway: L-cysteine from L-serine
Step 2 of 2: cysteine synthase (EC 2.5.1.47). Genes: cysK (SKP52_10225, A0A0A7PFQ5)
  O-acetyl-L-serine + hydrogen sulfide = L-cysteine + acetate [RHEA:14829]
